DUMP biosynthesis in Actinomadura darangshiensis

Class: Pyrimidine metabolism. Proteins placed by automatic annotation (unreviewed entries).

Sub-pathway: dUMP from dCTP
Step 1 of 1: dCTP deaminase (dUMP-forming) (EC 3.5.4.30). Genes: dcd (E1293_28670, A0A4R5APY7)
  dCTP + 2 H2O = dUMP + NH4(+) + diphosphate [RHEA:19205]

Sub-pathway: dUMP from dCTP (dUTP route)
Step 2 of 2: dUTP diphosphatase (EC 3.6.1.23). Genes: dut (E1293_23285, A0A4R5B548)
  dUTP + H2O = dUMP + diphosphate + H(+) [RHEA:10248]
